Butanoate metabolism in Herbaspirillum chlorophenolicum CPW301
Subsystem of EMBL GEMs Herbaspirillum chlorophenolicum CPW301, a genome-scale metabolic model of Herbaspirillum chlorophenolicum CPW301. It holds 3 reactions and 3 genes.
The model file names no subsystems; reactions are grouped by the subsystem or pathway that their identifiers have in BiGG, VMH, KEGG or MetaCyc, so a group may be only a fragment of its pathway.

1. Acetoin dehydrogenase, EC 1.1.1.303
   NAD+ + R Acetoin → H+ + NADH + Diacetyl  (cytosol)
   Genes: WP_050468441.1

2. Acetoin dehydrogenase
   NADP+ + R Acetoin → H+ + NADPH + Diacetyl  (cytosol)
   Genes: WP_050468441.1

3. HCO3 equilibration reaction, EC 4.2.1.1
   CO2 + H2O ⇌ H+ + Bicarbonate  (cytosol)
   Genes: WP_050466016.1 or WP_050470148.1 (can also be spontaneous)